# Pantothenate and CoA biosynthesis - Thauera aromatica
KEGG pathway tak00770
Organism: Thauera aromatica (Prokaryotes > Bacteria > Betaproteobacteria > Thauera)
Derived from the reference map by orthology, which does not show that the pathway is active here.
Only part of this genome's gene assignments is listed here.
Class: Metabolism > Metabolism of cofactors and vitamins

Reactions:
- D-4'-Phosphopantothenate => (R)-4'-Phosphopantothenoyl-L-cysteine. CTP + D-4'-Phosphopantothenate + L-Cysteine <=> CMP + Diphosphate + (R)-4'-Phosphopantothenoyl-L-cysteine (R04231, EC 6.3.2.5). Catalysed by phosphopantothenoylcysteine decarboxylase / phosphopantothenate---cysteine ligase: Tharo_2314.
- (R)-4'-Phosphopantothenoyl-L-cysteine => Pantetheine 4'-phosphate. (R)-4'-Phosphopantothenoyl-L-cysteine <=> Pantetheine 4'-phosphate + CO2 (R03269, EC 4.1.1.36). Catalysed by phosphopantothenoylcysteine decarboxylase / phosphopantothenate---cysteine ligase: Tharo_2314.
- L-Valine <=> 3-Methyl-2-oxobutanoic acid. L-Valine + 2-Oxoglutarate <=> 3-Methyl-2-oxobutanoic acid + L-Glutamate (R01214, EC 2.6.1.42). Catalysed by branched-chain amino acid aminotransferase: Tharo_2359.
- (R)-Pantoate + beta-Alanine => Pantothenate. ATP + (R)-Pantoate + beta-Alanine <=> AMP + Diphosphate + Pantothenate (R02473, EC 6.3.2.1). Catalysed by pantoate--beta-alanine ligase: Tharo_2497.
- Pyruvate => (S)-2-Acetolactate. (S)-2-Acetolactate + CO2 <=> 2 Pyruvate (R00226, EC 2.2.1.6). Catalysed by acetolactate synthase I/III small subunit: Tharo_2505.

Modules complete in this genome:
- Valine/isoleucine biosynthesis, pyruvate => valine / 2-oxobutanoate => isoleucine (M00019)
- Coenzyme A biosynthesis, pantothenate => CoA (M00120)
